A pathway in Bos taurus.

Interactions:
- APAF1 [motor neuron] -> CASP9 [motor neuron]
- CASP9 [motor neuron] -> CASP3 [motor neuron]
- CASP3 [motor neuron] -> Neuron death [motor neuron] (dashed line)
- NO [astrocyte] -> NO (dashed line; Translocation)
- NO -> NO [motor neuron] (dashed line; Translocation)
- NO [motor neuron] => ONOO- [motor neuron] (also taking part, side not shown in the drawing: O2- [motor neuron])
- ONOO- [motor neuron] is linked to Reactive oxygen species (ROS) [motor neuron]
- ONOO- [motor neuron] -> NEFM [motor neuron] (with SOD1 [motor neuron])
- NEFM [motor neuron] -> Aggregates [motor neuron] (dashed line)
- Aggregates [motor neuron] -> Impairment of axonal transport [motor neuron] (dashed line)
- Impairment of axonal transport [motor neuron] -> Neuron death [motor neuron] (dashed line)
- CASP1 [motor neuron] -> BID [motor neuron]
- BID [motor neuron] -> tBid [mitochondria]
- tBid [mitochondria] -> CST3 [motor neuron] (promoted by BAX [mitochondria]; inhibited by BCL2 [mitochondria]; dashed line)
- CST3 [motor neuron] -> CASP9 [motor neuron]
- SOD1 [motor neuron] -> Reactive oxygen species (ROS) [motor neuron]
- SOD1 [motor neuron] -> Aggregates [motor neuron]
- SOD1 [motor neuron] -| DERL1 [endoplasmic reticulum (er)]
- Reactive oxygen species (ROS) [motor neuron] => DNA damage [motor neuron] (dashed line)
- Reactive oxygen species (ROS) [motor neuron] -| PPP3CA:PPP3CB:PPP3CC complex (inhibited by SOD1 [motor neuron])
- Reactive oxygen species (ROS) [motor neuron] -| SLC1A2 [astrocyte]
- DNA damage [motor neuron] => TP53 [motor neuron]
- TP53 [motor neuron] -> Neuron death [motor neuron] (dashed line)
- Aggregates [motor neuron] -| BCL2 [mitochondria]
- Aggregates [motor neuron] -> Disturbance of mitochondrial respiration [mitochondria] (dashed line)
- Aggregates [motor neuron] -| TOMM40 [mitochondria]
- Aggregates [motor neuron] -| [Proteasome] [motor neuron]
- Disturbance of mitochondrial respiration [mitochondria] -> ATP depletion Fall in mitochondrial membrane potential [mitochondria] (dashed line)
- ATP depletion Fall in mitochondrial membrane potential [mitochondria] -> Low Ca²⁺ buffering capacity [mitochondria] (dashed line)
- ATP depletion Fall in mitochondrial membrane potential [mitochondria] -> Neuron death [motor neuron] (dashed line)
- [Proteasome] [motor neuron] -> Ubiquitin proteosome dysfunction [motor neuron] (dashed line)
- Ubiquitin proteosome dysfunction [motor neuron] -> Neuron death [motor neuron] (dashed line)
- DERL1 [endoplasmic reticulum (er)] => Accumulation of misfolded proteins [endoplasmic reticulum (er)] (dashed line)
- Accumulation of misfolded proteins [endoplasmic reticulum (er)] => ER stress [endoplasmic reticulum (er)] (dashed line)
- ER stress [endoplasmic reticulum (er)] -> CASP12 [endoplasmic reticulum (er)] (dashed line)
- ER stress [endoplasmic reticulum (er)] -> MAP3K5 [endoplasmic reticulum (er)] (dashed line)
- CASP12 [endoplasmic reticulum (er)] -> Neuron death [motor neuron] (dashed line)
- MAP3K5 [endoplasmic reticulum (er)] -> Neuron death [motor neuron] (dashed line)
- Low Ca²⁺ buffering capacity (Ca²⁺) -> Ca²⁺ [motor neuron] (dashed line)
- Ca²⁺ [motor neuron] -> Increased ROS [mitochondria] (dashed line)
- Ca²⁺ [motor neuron] -> Ca²⁺ [endoplasmic reticulum (er)] (dashed line)
- Ca²⁺ [motor neuron] -> NOS1 [motor neuron] (dashed line)
- Increased ROS [mitochondria] -> Reactive oxygen species (ROS) [motor neuron] (dashed line)
- Ca²⁺ [endoplasmic reticulum (er)] -> Increased ROS [mitochondria] (dashed line)
- L-Glutamic acid [presynaptic neuron] => L-Glutamic acid (dashed line)
- L-Glutamic acid -> L-Glutamic acid [astrocyte] (with SLC1A2 [astrocyte])
- L-Glutamic acid -> Ca²⁺ [motor neuron] (with GRIA1)
- TNF [microglial cell] -> TNF (dashed line)
- TNF -> DAXX [motor neuron] (with TNFRSF1A)
- DAXX [motor neuron] -> MAP3K5 [motor neuron]
- MAP3K5 [motor neuron] is linked to MAPK14 [motor neuron] (with MAP2K6:MAP2K2 complex)
- MAPK14 [motor neuron] -> DNA [nucleus] (dashed line)
- MAPK14 [motor neuron] -> NEFL [motor neuron]
- DNA [nucleus] -> NOS1 [motor neuron]
- L-Arginine [motor neuron] => NO [motor neuron] (catalysed by NOS1 [motor neuron])
- NO [microglial cell] -> NO (dashed line)
- NO -> NO [motor neuron] (dashed line)
- NEFH [motor neuron] is linked to PRPH [motor neuron]
- Mitochondria [motor neuron] -> O2- [motor neuron] (dashed line)
- O2- [motor neuron] is linked to Reactive oxygen species (ROS) [motor neuron]
- O2- [motor neuron] -> H₂O₂ [motor neuron] (with SOD1 [motor neuron])
- H₂O₂ [motor neuron] -> OH [motor neuron] (with SOD1 [motor neuron])
- H₂O₂ [motor neuron] -> H₂O [motor neuron] (catalysed by GPX1 [motor neuron])
- OH [motor neuron] is linked to Reactive oxygen species (ROS) [motor neuron]
- OH [motor neuron] -> NEFM [motor neuron]
- ALS2 [motor neuron] -> RAB5A [motor neuron]
- ALS2 [motor neuron] is linked to RAC1 [motor neuron]
- RAB5A [motor neuron] -> Abnormal Rab5 dependent endycytosis? [motor neuron] (dashed line)
- Cu [motor neuron] -> SOD1 [motor neuron] (with CCS [motor neuron])

Also drawn, without a connecting line: BAD [motor neuron]; BCL2L1 [mitochondria]; CAT [motor neuron]

Genes and proteins (37): PPP3CA, MAPK14, NOS1, CST3, PPP3CB, RAB5A, MAP2K6, NEFH, ALS2, TNF, NEFM, CAT, MAP2K2, RAC1, PPP3CC, CCS, GPX1, DAXX, MAP3K5, NEFL, PRPH, SLC1A2, TP53, APAF1, CASP3, CASP9, DERL1, CASP1, BID, SOD1, TOMM40, BCL2, BCL2L1, BAX, BAD, TNFRSF1A, GRIA1

Metabolites: H₂O₂, Cu, NO, H₂O, Reactive oxygen species (ROS), OH, O2-, Ca²⁺, L-Arginine, ONOO-, L-Glutamic acid

This is the pathway: Amyotrophic lateral sclerosis (ALS)
Organism: Bos taurus. WikiPathways WP2447.
This pathway was inferred from Homo sapiens pathway WP2447.gpml (WP2447_r139972) with a 93.0% conversion rate.
Classified as: disease pathway; amyotrophic lateral sclerosis; neuron; astrocyte; microglial cell

Amyotrophic lateral sclerosis (ALS) is a progressive, lethal, degenerative disorder of motor neurons. The hallmark of this disease is the selective death of motor neurons in the brain and spinal cord, leading to paralysis of voluntary muscles. Mutant superoxide dismutase 1 (SOD1), as seen in some familial ALS (FALS) cases, is unstable, forming aggregates in the motor neuron cytoplasm, axoplasm and mitochondria. Within mitochondria, mutant SOD1 may interfere with the anti-apoptotic function of Bcl-2, affect mitochondrial import by interfering with the translocation machinery (TOM/TIM), and generate toxic free radicals (ROS). Reactive oxygen species (ROS), produced within mitochondria, inhibit the function of EAAT2, the main glial glutamate transporter protein, responsible for most of the reuptake of synaptically released glutamate. Glutamate excess increases intracellular calcium, which enhances oxidative stress and mitochondrial damage. Mutant SOD1 can also trigger oxidative reactions , which can then cause damage through the formation of hydroxyl radicals or via nitration of tyrosine residues on proteins. Nitration may target neurofilament proteins, affecting axonal transport. Collectively, these mechanisms are predicted to disturb cellular homeostasis, ultimately triggering motor neuron death.

Proteins on this pathway have targeted assays available via the CPTAC Assay Portal.

Linked pathways: p53 signaling pathway; Apoptosis; Synaptic transmission, glutamatergic; Proteasome; MAPK signaling pathway
Diagram labels: Activation; Reduced expression; Increased expression; Astrocyte; Mitochondrial dysfunction; Mitochondria; Increase in cytosolic Ca²⁺; Motor neuron; Endoplasmic reticulum (ER); Presynaptic neuron; Elevated glutamate levels; Microglial cell; Neurofilament damage
References:
- Flomen R et al. (2011) Increased RNA editing in EAAT2 pre-mRNA from amyotrophic lateral sclerosis patients: involvement of a cryptic polyadenylation site. Neurosci Lett. PMID 21569822